One subsystem of 293424.3 (emmamglass/bacterialvaginosis_interactions), a genome-scale metabolic model of uncultured Gardnerella sp.: 34 reactions and 6 genes.
The model file names no subsystems; reactions are grouped by the subsystem or pathway that their identifiers have in BiGG, VMH, KEGG or MetaCyc, so a group may be only a fragment of its pathway.
Gene identifiers with a prefix, such as gva:HMPREF0424_1199, appear to be sequence matches in KEGG and can belong to other species.

reaction | equation | compartment | EC | gene rule | PMID
ACCOACr | ATP + Acetyl-CoA + H2CO3 → Malonyl-CoA + ADP + Phosphate + H+ | cytosol | 6.4.1.2 | gva:HMPREF0424_1199 | -
FabD | H+ + Malonyl-CoA + ACP ⇌ CoA + Malonyl-acyl-carrierprotein- | cytosol | 2.3.1.39, 2.3.1.85, 2.3.1.86 | gva:HMPREF0424_1197 | -
3-oxoacyl-[acyl-carrier-protein] synthase | Malonyl-acyl-carrierprotein- + Myristoyl-ACP ⇌ 3-oxohexadecanoyl-acp + CO2 + ACP | cytosol | 2.3.1.179, 2.3.1.180, 2.3.1.41 | gva:HMPREF0424_1197 | -
(3R)-3-Hydroxypalmitoyl-[acyl-carrier-protein]:NADP+ oxidoreductase | R-3-hydroxypalmitoyl-acyl-carrierprotein- + NADP + 2 H+ ⇌ NADPH + 3-oxohexadecanoyl-acp | cytosol | 1.1.1.100, 2.3.1.85, 2.3.1.86 | gva:HMPREF0424_1197 | -
Acetoacetyl-[Acyl-Carrier Protein] Synthase | Acetyl-ACP + Malonyl-acyl-carrierprotein- ⇌ Acetoacetyl-ACP + CO2 + ACP | cytosol | 2.3.1.179, 2.3.1.180, 2.3.1.41 | gva:HMPREF0424_1197 | -
(3R)-3-Hydroxybutanoyl-[acyl-carrier protein]:NADP+ oxidoreductase | (R)-3-Hydroxybutanoyl-[acyl-carrier protein] + NADP ⇌ NADPH + Acetoacetyl-ACP | cytosol | 1.1.1.100, 2.3.1.85, 2.3.1.86 | gva:HMPREF0424_1197 | -
3-Oxoacyl-[Acyl-Carrier-Protein] Synthase Homolog | H+ + hexadecanoyl-acp + Malonyl-acyl-carrierprotein- ⇌ 3-Oxostearoyl-[acp] + CO2 + ACP | cytosol | 2.3.1.-, 2.3.1.179, 2.3.1.41 | gva:HMPREF0424_1197 | -
Beta-Ketoacyl-Acp Synthetase | Dodecanoyl-ACP + Malonyl-acyl-carrierprotein- ⇌ CO2 + 3-oxotetradecanoyl-acp + ACP | cytosol | 2.3.1.179, 2.3.1.180, 2.3.1.41 | gva:HMPREF0424_1197 | -
3-Oxo-Meristoyl-[Acyl-Carrier Protein] Reductase | HMA + NADP ⇌ 3-oxotetradecanoyl-acp + NADPH | cytosol | 1.1.1.100, 2.3.1.85, 2.3.1.86 | gva:HMPREF0424_1197 | -
3-oxo-dodecanoyl-[acyl-carrier protein] synthase | Decanoyl-ACP + Malonyl-acyl-carrierprotein- ⇌ CO2 + 3-oxododecanoyl-acp + ACP | cytosol | 2.3.1.179, 2.3.1.180, 2.3.1.41 | gva:HMPREF0424_1197 | -
3-Oxo-Dodecanoyl-[Acyl-Carrier Protein] Reductase | D-3-Hydroxydodecanoyl-[acp] + NADP ⇌ 3-oxododecanoyl-acp + NADPH | cytosol | 1.1.1.100, 2.3.1.85, 2.3.1.86 | gva:HMPREF0424_1197 | -
3-oxo-decanoyl-[acyl-carrier protein] synthase | Octanoyl-ACP + Malonyl-acyl-carrierprotein- ⇌ 3-oxodecanoyl-acp + CO2 + ACP | cytosol | 2.3.1.179, 2.3.1.180, 2.3.1.41 | gva:HMPREF0424_1197 | -
(3R)-3-Hydroxydecanoyl-[acyl-carrier-protein]:NADP+ oxidoreductase | (R)-3-Hydroxydecanoyl-[acyl-carrier protein] + NADP ⇌ NADPH + H+ + 3-oxodecanoyl-acp | cytosol | 1.1.1.100, 2.3.1.85, 2.3.1.86 | gva:HMPREF0424_1197 | -
3-oxoacyl-[acyl-carrier-protein] synthase III, beta-ketoacyl-ACP synthase III / 3-ketoacyl-acyl carrier protein synthase III (KAS III) | Acetyl-CoA + ACP ⇌ CoA + Acetyl-ACP | cytosol | 2.3.1.179, 2.3.1.180, 2.3.1.38 | gva:HMPREF0424_1197 | -
3-oxo-hexanoyl-[acyl-carrier protein] synthase | Butyryl-ACP + Malonyl-acyl-carrierprotein- ⇌ 3-Oxohexanoyl-[acp] + CO2 + ACP | cytosol | 2.3.1.179, 2.3.1.180, 2.3.1.41 | gva:HMPREF0424_1197 | -
3-Hydroxyhexanoyl-[Acyl-Carrier Protein] Reductase | NADP + D-3-Hydroxyhexanoyl-[acp] ⇌ NADPH + 3-Oxohexanoyl-[acp] | cytosol | 1.1.1.100, 2.3.1.85, 2.3.1.86 | gva:HMPREF0424_1197 | -
3-oxo-octanoyl-[acyl-carrier protein] synthase | H+ + Hexanoyl-ACP + Malonyl-acyl-carrierprotein- ⇌ CO2 + 3-oxooctanoyl-acp + ACP | cytosol | 2.3.1.179, 2.3.1.180, 2.3.1.41 | gva:HMPREF0424_1197 | -
(3R)-3-Hydroxyoctanoyl-[acyl-carrier-protein]:NADP+ oxidoreductase | (R)-3-Hydroxyoctanoyl-[acyl-carrier protein] + NADP ⇌ 3-oxooctanoyl-acp + NADPH + H+ | cytosol | 1.1.1.100, 2.3.1.85, 2.3.1.86 | gva:HMPREF0424_1197 | -
[Acyl-Carrier-Protein] Acetyltransferase | CoA + H+ + hexadecanoyl-acp ⇌ Palmitoyl-CoA + ACP | cytosol | - | - | -
2enoyl-acp reductase (c4:0) | Butyryl-ACP + NAD ⇌ But-2-enoyl-[acyl-carrier protein] + NADH + 2 H+ | cytosol | 1.3.1.9, 2.3.1.86 | sgy:Sgly_3035 or gva:HMPREF0424_1197 | -
Crotonoyl-[Acyl-Carrier-Protein] Hydratase | (R)-3-Hydroxybutanoyl-[acyl-carrier protein] ⇌ H2O + But-2-enoyl-[acyl-carrier protein] | cytosol | 4.2.1.58 | gva:HMPREF0424_1197 | -
C-acyltransferase(decarboxylating, oxoacyl- and enoyl-reducing) | Myristoyl-ACP + NAD ⇌ (2E)-Tetradecenoyl-[acp] + NADH + 2 H+ | cytosol | 1.3.1.9, 2.3.1.86 | sgy:Sgly_3035 or gva:HMPREF0424_1197 | -
Fatty-Acid Synthase | HMA ⇌ H2O + (2E)-Tetradecenoyl-[acp] | cytosol | 2.3.1.85, 2.3.1.86, 4.2.1.59 | gva:HMPREF0424_1197 | -
Trans Dodec-2-Enoyl-[Acp] Reductase | Dodecanoyl-ACP + NAD ⇌ (2E)-Dodecenoyl-[acp] + NADH + 2 H+ | cytosol | 1.3.1.9, 2.3.1.86 | sgy:Sgly_3035 or gva:HMPREF0424_1197 | -
Fatty-Acid Synthase | D-3-Hydroxydodecanoyl-[acp] ⇌ H2O + (2E)-Dodecenoyl-[acp] | cytosol | 2.3.1.85, 2.3.1.86, 4.2.1.58 | gva:HMPREF0424_1197 | -
2enoyl-acp reductase (c16:0) | hexadecanoyl-acp + NAD ⇌ (2E)-Hexadecenoyl-[acp] + NADH + H+ | cytosol | 1.3.1.9, 2.3.1.86 | sgy:Sgly_3035 or gva:HMPREF0424_1197 | -
Fatty-Acid Synthase | 2 H+ + R-3-hydroxypalmitoyl-acyl-carrierprotein- ⇌ H2O + (2E)-Hexadecenoyl-[acp] | cytosol | 2.3.1.85, 2.3.1.86, 4.2.1.61 | gva:HMPREF0424_1197 | -
Trans Oct-2-Enoyl-[Acp] Reductase | Octanoyl-ACP + NAD ⇌ (2E)-Octenoyl-[acp] + NADH + H+ | cytosol | 1.3.1.9, 2.3.1.86 | sgy:Sgly_3035 or gva:HMPREF0424_1197 | -
Fatty-Acid Synthase | (R)-3-Hydroxyoctanoyl-[acyl-carrier protein] ⇌ H2O + (2E)-Octenoyl-[acp] | cytosol | 2.3.1.85, 2.3.1.86, 4.2.1.58 | gva:HMPREF0424_1197 | -
2enoyl-acp reductase (c10:0) | Decanoyl-ACP + NAD ⇌ (2E)-Decenoyl-[acp] + NADH + 2 H+ | cytosol | 1.3.1.9, 2.3.1.86 | sgy:Sgly_3035 or gva:HMPREF0424_1197 | -
Fatty-Acid Synthase | (R)-3-Hydroxydecanoyl-[acyl-carrier protein] ⇌ H2O + H+ + (2E)-Decenoyl-[acp] | cytosol | 2.3.1.85, 2.3.1.86, 4.2.1.58 | gva:HMPREF0424_1197 | -
Trans Hex-2-Enoyl-[Acp]-Reductase | Hexanoyl-ACP + NAD ⇌ (2E)-Hexenoyl-[acp] + NADH + H+ | cytosol | 1.3.1.9, 2.3.1.86 | sgy:Sgly_3035 or gva:HMPREF0424_1197 | -
Fatty-Acid Synthase | D-3-Hydroxyhexanoyl-[acp] ⇌ H2O + (2E)-Hexenoyl-[acp] | cytosol | 2.3.1.85, 2.3.1.86, 4.2.1.58 | gva:HMPREF0424_1197 | -
Acyl-Coenzyme A Ligase | Palmitate + ATP + CoA → Palmitoyl-CoA + PPi + AMP + H+ | cytosol | 6.2.1.3 | gva:HMPREF0424_0860 or gva:HMPREF0424_0949 or gva:HMPREF0424_0812 | -

Genes: gva:HMPREF0424_1199, sgy:Sgly_3035, gva:HMPREF0424_1197, gva:HMPREF0424_0860, gva:HMPREF0424_0949, gva:HMPREF0424_0812

Subsystem: Fatty acid biosynthesis